A KEGG organism pathway
Organism: Nonlabens ulvanivorans (Prokaryotes > Bacteria > Bacteroidota > Nonlabens)
Projected from a reference pathway through KEGG orthologs, so not all of it need apply to this organism.
Only part of this genome's gene assignments is listed here.

Reactions:
OPC8-CoA => trans-2-Enoyl-OPC8-CoA. OPC8-CoA + FAD <=> trans-2-Enoyl-OPC8-CoA + FADH2 (R07888, EC 1.3.3.6). Catalysed by acyl-CoA oxidase: R1T42_01535.
3-Oxo-OPC8-CoA => OPC6-CoA. OPC6-CoA + Acetyl-CoA <=> CoA + 3-Oxo-OPC8-CoA (R07891, EC 2.3.1.16). Catalysed by acetyl-CoA acyltransferase: R1T42_05415.
OPC6-CoA => trans-2-Enoyl-OPC6-CoA. OPC6-CoA + FAD <=> trans-2-Enoyl-OPC6-CoA + FADH2 (R07892, EC 1.3.3.6). Catalysed by acyl-CoA oxidase: R1T42_01535.
3-Oxo-OPC6-CoA => OPC4-CoA. OPC4-CoA + Acetyl-CoA <=> CoA + 3-Oxo-OPC6-CoA (R07895, EC 2.3.1.16). Catalysed by acetyl-CoA acyltransferase: R1T42_05415.
OPC4-CoA => trans-2-Enoyl-OPC4-CoA. OPC4-CoA + FAD <=> trans-2-Enoyl-OPC4-CoA + FADH2 (R07896, EC 1.3.3.6). Catalysed by acyl-CoA oxidase: R1T42_01535.
3-Oxo-OPC4-CoA => (+)-7-Isojasmonic acid CoA. (+)-7-Isojasmonic acid CoA + Acetyl-CoA <=> CoA + 3-Oxo-OPC4-CoA (R07899, EC 2.3.1.16). Catalysed by acetyl-CoA acyltransferase: R1T42_05415.

This pathway is alpha-Linolenic acid metabolism - Nonlabens ulvanivorans.
KEGG pathway nul00592
Class: Metabolism > Lipid metabolism
